Alkane degradation in Pseudomonas brassicacearum

Class: Hydrocarbon metabolism. Proteins placed by automatic annotation (unreviewed entries).

Other members. Genes: BK659_22390 (A0A423GZD2), BK660_09410 (A0A423I8L0)
